AGORA2 Campylobacter troglodytis MIT 05 9149A: Pentose phosphate pathway
Organism: Campylobacter troglodytis MIT 05 9149A
12 reactions and 12 genes.

- Sedoheptulose 1,7-bisphosphate <-> Dihydroxyacetone phosphate + D-Erythrose 4-phosphate in the cytosol. Sedoheptulose 1,7-bisphosphate D-glyceraldehyde-3-phosphate-lyase (EC 4.1.2.13), encoded by Campylobacter_troglodytis_MIT_05_9149A__.RAST.CDS.401.
- Glyceraldehyde 3-phosphate + Sedoheptulose 7-phosphate <-> D-Erythrose 4-phosphate + D-Fructose 6-phosphate in the cytosol. Transaldolase (EC 2.2.1.2), encoded by Campylobacter_troglodytis_MIT_05_9149A__.RAST.CDS.3249.
- D-Erythrose 4-phosphate + D-xylulose 5-phosphate(2-) <-> D-Fructose 6-phosphate + Glyceraldehyde 3-phosphate in the cytosol. Transketolase (EC 2.2.1.1), encoded by Campylobacter_troglodytis_MIT_05_9149A__.RAST.CDS.461 or Campylobacter_troglodytis_MIT_05_9149A__.RAST.CDS.619 or Campylobacter_troglodytis_MIT_05_9149A__.RAST.CDS.618.
- 2-Dehydro-3-deoxy-D-gluconate 6-phosphate <-> Glyceraldehyde 3-phosphate + Pyruvate in the cytosol. 2-dehydro-3-deoxy-D-gluconate-6-phosphate (EC 4.1.2.14), encoded by Campylobacter_troglodytis_MIT_05_9149A__.RAST.CDS.1673 and Campylobacter_troglodytis_MIT_05_9149A__.RAST.CDS.1673.
- alpha-D-Ribose 5-phosphate + D-xylulose 5-phosphate(2-) <-> Glyceraldehyde 3-phosphate + Sedoheptulose 7-phosphate in the cytosol. Transketolase (EC 2.2.1.1), encoded by Campylobacter_troglodytis_MIT_05_9149A__.RAST.CDS.461 or Campylobacter_troglodytis_MIT_05_9149A__.RAST.CDS.619 or Campylobacter_troglodytis_MIT_05_9149A__.RAST.CDS.618.
- beta-D-glucose 6-phosphate + NADP+ <-> 6-phospho-D-glucono-1,5-lactone + H+ + NADPH in the cytosol. beta-D-Glucose-6-phosphateNADP+ 1-oxoreductase (EC 1.1.1.49), encoded by Campylobacter_troglodytis_MIT_05_9149A__.RAST.CDS.1675.
- D-Glucose 6-phosphate + NADP+ <-> 6-phospho-D-glucono-1,5-lactone + H+ + NADPH in the cytosol. Glucose 6-Phosphate Dehydrogenase (EC 1.1.1.363, 1.1.1.49), encoded by Campylobacter_troglodytis_MIT_05_9149A__.RAST.CDS.1675.
- 6-phospho-D-glucono-1,5-lactone + H2O -> 6-Phospho-D-gluconate + H+ in the cytosol. 6-Phosphogluconolactonase (EC 3.1.1.31), encoded by Campylobacter_troglodytis_MIT_05_9149A__.RAST.CDS.1676.
- 6-Phospho-D-gluconate -> 2-Dehydro-3-deoxy-D-gluconate 6-phosphate + H2O in the cytosol. 6-phosphogluconate dehydratase (EC 4.2.1.12), encoded by Campylobacter_troglodytis_MIT_05_9149A__.RAST.CDS.1674.
- ATP + alpha-D-Ribose 5-phosphate <-> AMP + H+ + 5-Phospho-alpha-D-ribose 1-diphosphate in the cytosol. Phosphoribosylpyrophosphate Synthetase (EC 2.7.6.1), encoded by Campylobacter_troglodytis_MIT_05_9149A__.RAST.CDS.2528.
- alpha-D-Ribose 5-phosphate <-> D-ribulose 5-phosphate(2-) in the cytosol. Ribose-5-Phosphate Isomerase (EC 5.3.1.6), encoded by Campylobacter_troglodytis_MIT_05_9149A__.RAST.CDS.2522.
- D-ribulose 5-phosphate(2-) <-> D-xylulose 5-phosphate(2-) in the cytosol. Ribulose 5-Phosphate 3-Epimerase (EC 5.1.3.1), encoded by Campylobacter_troglodytis_MIT_05_9149A__.RAST.CDS.281.

Genes: Campylobacter_troglodytis_MIT_05_9149A__.RAST.CDS.1673, Campylobacter_troglodytis_MIT_05_9149A__.RAST.CDS.1674, Campylobacter_troglodytis_MIT_05_9149A__.RAST.CDS.401, Campylobacter_troglodytis_MIT_05_9149A__.RAST.CDS.1675, Campylobacter_troglodytis_MIT_05_9149A__.RAST.CDS.1676, Campylobacter_troglodytis_MIT_05_9149A__.RAST.CDS.2528, Campylobacter_troglodytis_MIT_05_9149A__.RAST.CDS.281, Campylobacter_troglodytis_MIT_05_9149A__.RAST.CDS.2522, Campylobacter_troglodytis_MIT_05_9149A__.RAST.CDS.3249, Campylobacter_troglodytis_MIT_05_9149A__.RAST.CDS.461, Campylobacter_troglodytis_MIT_05_9149A__.RAST.CDS.619, Campylobacter_troglodytis_MIT_05_9149A__.RAST.CDS.618